Pentose phosphate pathway in Levilactobacillus brevis ATCC 367

Class: Carbohydrate degradation. Proteins placed by automatic annotation (unreviewed entries).

Sub-pathway: D-ribulose 5-phosphate from D-glucose 6-phosphate (oxidative stage)
Step 1 of 3: glucose-6-phosphate dehydrogenase (NADP(+)) (EC 1.1.1.49); glucose-6-phosphate dehydrogenase [NAD(P)(+)] (EC 1.1.1.363). Genes: zwf (LVIS_0097, Q03U54)
  D-glucose 6-phosphate + NADP(+) = 6-phospho-D-glucono-1,5-lactone + NADPH + H(+) [RHEA:15841]
Step 3 of 3: phosphogluconate dehydrogenase (NADP(+)-dependent, decarboxylating) (EC 1.1.1.44). Genes: LVIS_0094 (Q03U57)
  6-phospho-D-gluconate + NADP(+) = D-ribulose 5-phosphate + CO2 + NADPH [RHEA:10116]
